Glycolysis in Gallionella capsiferriformans ES-2

Genome GCF_000145255.1 (Betaproteobacteria); 12 of 18 orthologous groups present.

- Glk, Glucokinase (COG0837; EC 2.7.1.2): GALF_RS06640 (WP_013293290.1, 324 aa), GALF_RS09530 (WP_013293848.1, 329 aa)
  D-glucose + ATP = D-glucose 6-phosphate + ADP + H(+)
- Pgi, Glucose-6-phosphate isomerase (COG0166; EC 5.3.1.9): GALF_RS06860 (WP_013293333.1, 546 aa)
  alpha-D-glucose 6-phosphate = beta-D-fructose 6-phosphate
- PfkA, 6-phosphofructokinase, ATP- or PPi-dependent (COG0205; EC 2.7.1.11;EC 2.7.1.90): GALF_RS06205 (WP_013293205.1, 395 aa), GALF_RS07835 (WP_041938374.1, 371 aa)
  beta-D-fructose 6-phosphate + ATP = beta-D-fructose 1,6-bisphosphate + ADP + H(+); beta-D-fructose 6-phosphate + diphosphate = beta-D-fructose 1,6-bisphosphate + phosphate + H(+)
- RbsK, 6-phosphofructokinase, ribokinase family (COG0524; EC 2.7.1.11): GALF_RS07695 (WP_013293502.1, 350 aa), GALF_RS14010 (WP_013294703.1, 312 aa)
  beta-D-fructose 6-phosphate + ATP = beta-D-fructose 1,6-bisphosphate + ADP + H(+)
- Fba, Fructose bisphosphate aldolase, class II (COG0191; EC 4.1.2.13): GALF_RS00170 (WP_013292020.1, 354 aa)
  beta-D-fructose 1,6-bisphosphate = D-glyceraldehyde 3-phosphate + dihydroxyacetone phosphate
- FbaB, Fructose bisphosphate aldolase, class IA (COG1830; EC 4.1.2.13): GALF_RS08560 (WP_223293685.1, 360 aa)
  beta-D-fructose 1,6-bisphosphate = D-glyceraldehyde 3-phosphate + dihydroxyacetone phosphate
- TpiA, Triosephosphate isomerase (COG0149; EC 5.3.1.1): GALF_RS10700 (WP_013294082.1, 250 aa)
  D-glyceraldehyde 3-phosphate = dihydroxyacetone phosphate
- GapA, Glyceraldehyde-3-phosphate dehydrogenase (COG0057; EC 1.2.1.12): GALF_RS00155 (WP_013292017.1, 332 aa)
  D-glyceraldehyde 3-phosphate + phosphate + NAD(+) = (2R)-3-phospho-glyceroyl phosphate + NADH + H(+)
- Pgk, 3-phosphoglycerate kinase (COG0126; EC 2.7.2.3): GALF_RS00160 (WP_013292018.1, 399 aa)
  (2R)-3-phosphoglycerate + ATP = (2R)-3-phospho-glyceroyl phosphate + ADP
- GpmI, Phosphoglycerate mutase, BPG-independent (COG0696; EC 5.4.2.12): GALF_RS01115 (WP_013292200.1, 512 aa)
  (2R)-2-phosphoglycerate = (2R)-3-phosphoglycerate
- Eno, Enolase (COG0148; EC 4.2.1.11): GALF_RS10975 (WP_013294133.1, 427 aa)
  (2R)-2-phosphoglycerate = phosphoenolpyruvate + H2O
- PykF, Pyruvate kinase (COG0469; EC 2.7.1.40): GALF_RS00165 (WP_013292019.1, 482 aa)
  pyruvate + ATP = phosphoenolpyruvate + ADP + H(+)
Not found in this genome: Hxk (COG5026), OxdD (COG2140), Pfk2 (COG4809), Fba1 (COG3588), GpmA (COG0588), ApgM (COG3635)
